Polypeptide chain elongation in Candidatus Velamenicoccus archaeovorus

Class: Protein biosynthesis. Proteins placed by automatic annotation (unreviewed entries).

Other members. Genes: efp (BU251_03810, A0A410P7L4)
